Glycogen biosynthesis in Pseudomonas vranovensis

Class: Glycan biosynthesis. Proteins placed by automatic annotation (unreviewed entries).

Member: starch synthase (EC 2.4.1.21). Genes: glgA (BHU25_12015, A0A423DRB6)
  [(1->4)-alpha-D-glucosyl](n) + ADP-alpha-D-glucose = [(1->4)-alpha-D-glucosyl](n+1) + ADP + H(+) [RHEA:18189]
Other members. Genes: glgB (BHU25_11975, A0A423DRA9)
